Folate transport and metabolism - Chryseobacterium daecheongense
KEGG pathway cdae04981
Organism: Chryseobacterium daecheongense (Prokaryotes > Bacteria > Bacteroidota > Chryseobacterium)
Projected from a reference pathway through KEGG orthologs, so not all of it need apply to this organism.
Class: Organismal Systems > Digestive system

Genes:
* MUU74_01925: dihydrofolate reductase [K00287; EC 1.5.1.3]
* MUU74_09315: serine hydroxymethyltransferase [K00600; EC 2.1.2.1]
* metH (MUU74_02760): methionine synthase [K00548; EC 2.1.1.13]
* MUU74_02775: homocysteine S-methyltransferase family protein [K00548; EC 2.1.1.13]
